Organism: Petunia axillaris
Source: MapMan bin assignment (PLAZA 5.0)

Genes assigned to this bin (1):
- Peaxi162Scf00069g01214

MapMan bin: Protein biosynthesis > translation initiation > Pre-Initiation Complex (PIC) module > eIF3 mRNA-to-PIC binding complex > component eIF3e
Identifier: 17.4.1.3.5
Parent bin: Protein biosynthesis > translation initiation > Pre-Initiation Complex (PIC) module > eIF3 mRNA-to-PIC binding complex
